Organism: Kaistella flava (ex Peng et al. 2021). Proteins placed by automatic annotation (unreviewed entries).

Sub-pathway: 2-dehydro-3-deoxy-D-gluconate from pectin
Step 1 of 5: pectinesterase (EC 3.1.1.11). Genes: Q73A0000_08620 (A0A7M2Y9U2)
  [(1->4)-alpha-D-galacturonosyl methyl ester](n) + n H2O = [(1->4)-alpha-D-galacturonosyl](n) + n methanol + n H(+) [RHEA:22380]
Step 4 of 5: 5-dehydro-4-deoxy-D-glucuronate isomerase (EC 5.3.1.17). Genes: kduI (Q73A0000_08720, A0A7M2YA38)
  5-dehydro-4-deoxy-D-glucuronate = 3-deoxy-D-glycero-2,5-hexodiulosonate [RHEA:23896]

Pathway: pectin degradation (glycan metabolism) in Kaistella flava (ex Peng et al. 2021).
